# Cationic antimicrobial peptide (CAMP) resistance - Pseudomonas hamedanensis
KEGG pathway phv01503
Organism: Pseudomonas hamedanensis (Prokaryotes > Bacteria > other Gammaproteobacteria > Pseudomonas)
Projected from a reference pathway through KEGG orthologs, so not all of it need apply to this organism.
Only part of this genome's gene assignments is listed here.
Class: Human Diseases > Drug resistance: antimicrobial

Interactions and regulation (reference wiring, genes placed by orthology)
* C18G peptide activates HU739_021830 [phoQ].
* HU739_003985 [prtC] inhibits LL-37.
* emhA/HU739_003630 [acrA]/HU739_023125 [acrA] binds emhB/HU739_003625 [acrB]/HU739_023130 [acrB].
* The complex of emhA/HU739_003630 [acrA]/HU739_023125 [acrA] + emhB/HU739_003625 [acrB]/HU739_023130 [acrB] binds HU739_015110 [tolC].
* lpxA activates KDO2-lipid A.

Genes
* lpxA (HU739_011950): acyl-ACP--UDP-N-acetylglucosamine O-acyltransferase [K00677; EC 2.3.1.129]
* HU739_003985: serralysin family metalloprotease [K01406; EC 3.4.24.40]
* HU739_014940: N-acetylmuramoyl-L-alanine amidase [K01448; EC 3.5.1.28]
* HU739_003630: efflux RND transporter periplasmic adaptor subunit [K03585]
* emhA (HU739_011105): efflux RND transporter periplasmic adaptor subunit EmhA [K03585]
* HU739_023125: efflux RND transporter periplasmic adaptor subunit [K03585]
* HU739_017325: thiol:disulfide interchange protein DsbA/DsbL [K03673; EC 1.8.4.15]
* HU739_010645: phosphoethanolamine--lipid A transferase [K03760; EC 2.7.8.43]
* HU739_010460: peptidylprolyl isomerase [K03767; EC 5.2.1.8]
* HU739_010770: DegQ family serine endoprotease [K04771; EC 3.4.21.107]
* HU739_021830: histidine kinase [K07637; EC 2.7.13.3]
* HU739_015110: TolC family outer membrane protein [K12340]
* mprF (HU739_011535): bifunctional lysylphosphatidylglycerol flippase/synthetase MprF [K14205; EC 2.3.2.3]
* HU739_003625: multidrug efflux RND transporter permease subunit [K18138]
* emhB (HU739_011110): efflux RND transporter permease subunit EmhB [K18138]
* HU739_023130: multidrug efflux RND transporter permease subunit [K18138]
* HU739_020710: L,D-transpeptidase family protein [K19236]
